# LYPD5
Organism: Homo sapiens
Evidence: text mining, prediction, high-throughput screens or automatic expansion of pathway diagrams; not curated as such by hand
Identifier: Q6UWN5
Protein name: Ly6/PLAUR domain-containing protein 5

Text-mined or predicted regulation:
1. Transcription factors without a cited paper, each regulates transcription of LYPD5: BATF, BCL11A, BCL3, CHD2, EBF1, IRF4, MEF2A, NFKB1, PAX5, POU2F2, SP1, SPI1, TCF12 [ENCODE-distal]; CTCF, E2F1, EGR1, TAL1, TFAP2C [PAZAR, DoRothEA confidence D]; SIX5 [ReMap, DoRothEA confidence D]; STAT1 [HOCOMOCO, PAZAR, DoRothEA confidence C]